Pathway: alpha-Linolenic acid metabolism - Primulina tabacum
KEGG pathway ptab00592
Organism: Primulina tabacum (Eukaryotes > Plants > Eudicots > African violet family)
The steps and any description are KEGG's general ones. This genome's genes are matched to them by orthology.
Only part of this genome's gene assignments is listed here.
Class: Metabolism > Lipid metabolism

Reactions:
13(S)-HPOT => (9Z,15Z)-(13S)-12,13-Epoxyoctadeca-9,11,15-trienoic acid. 13(S)-HPOT <=> (9Z,15Z)-(13S)-12,13-Epoxyoctadeca-9,11,15-trienoic acid + H2O (R07863, EC 4.2.1.92). Catalysed by hydroperoxide dehydratase: 142524040, 142531878.
3-Oxo-OPC8-CoA => OPC6-CoA. OPC6-CoA + Acetyl-CoA <=> CoA + 3-Oxo-OPC8-CoA (R07891, EC 2.3.1.16). Catalysed by acetyl-CoA acyltransferase 1: 142545288.
3-Oxo-OPC6-CoA => OPC4-CoA. OPC4-CoA + Acetyl-CoA <=> CoA + 3-Oxo-OPC6-CoA (R07895, EC 2.3.1.16). Catalysed by acetyl-CoA acyltransferase 1: 142545288.
3-Oxo-OPC4-CoA => (+)-7-Isojasmonic acid CoA. (+)-7-Isojasmonic acid CoA + Acetyl-CoA <=> CoA + 3-Oxo-OPC4-CoA (R07899, EC 2.3.1.16). Catalysed by acetyl-CoA acyltransferase 1: 142545288.
9(S)-HPOT => 9,10-EOT. 9(S)-HPOT <=> 9,10-EOT + H2O (R07865, EC 4.2.1.92). Catalysed by hydroperoxide dehydratase: 142524040, 142531878.
9-Hydroxy-12-oxo-10(E),15(Z)-octadecadienoic acid => 9-Hydroxy-12-oxo-15(Z)-octadecenoic acid. 9-Hydroxy-12-oxo-10(E),15(Z)-octadecadienoic acid + NADPH + H+ <=> 9-Hydroxy-12-oxo-15(Z)-octadecenoic acid + NADP+ (R12141, EC 1.3.1.-). Catalysed by chloroplastic oxoene reductase: 142541169.
Phosphatidylcholine => (9Z,12Z,15Z)-Octadecatrienoic acid. Phosphatidylcholine + H2O <=> 1-Acyl-sn-glycero-3-phosphocholine + (9Z,12Z,15Z)-Octadecatrienoic acid (R07859, EC 3.1.1.4). Catalysed by secretory phospholipase A2: 142526978.
Phosphatidylcholine => (9Z,12Z,15Z)-Octadecatrienoic acid. Phosphatidylcholine + H2O <=> 2-Acyl-sn-glycero-3-phosphocholine + (9Z,12Z,15Z)-Octadecatrienoic acid (R07860, EC 3.1.1.32). Catalysed by phospholipase A1: 142519086, 142527456; phospholipase A1: 142536943.

Modules complete in this genome:
Jasmonic acid biosynthesis (M00113)
